Pyridoxal 5'-phosphate salvage pathway

Organism: Actinidia chinensis
Source: Plant Reactome R-ACH-1119534; GO: pyridoxal 5'-phosphate salvage (GO:0009443)

Inferred computationally, by protein orthology, from the curated rice pathway; names of forms and residue numbers follow that pathway's proteins.

Part of: Cofactor biosyntheses

Steps, following the curated links (steps without a link are placed after those that make their inputs):

Step 1. ATP+pyridoxamine->ADP+pyridoxamine 5'-phosphate
Equation: ATP + PXA => PXAP + ADP
Compartment: cytosol
Catalyst: CEY00_Acc23130, pyridoxal kinase activity (EC 2.7.1.35)
Where:
  PXA = pyridoxamine
  PXAP = pyridoxamine 5'-phosphate
Followed by: step 2

Step 2. Pyridoxamine-phosphate oxidase
Equation: PXAP + H2O + O2 => H2O2 + NH3 + PXLP
Compartment: cytosol
Catalyst: pyridoxal 5'-phosphate synthase, pyridoxamine phosphate oxidase activity (EC 1.4.3.5)
Where:
  PXLP = pyridoxal 5'-phosphate(2-)
  pyridoxal 5'-phosphate synthase = any of CEY00_Acc07562, CEY00_Acc27045, CEY00_Acc04879

Step 3. pyridoxal 5'-phosphate synthase
Equation: PDXP + O2 => H2O2 + PXLP
Compartment: cytosol
Catalyst: pyridoxal 5'-phosphate synthase, pyridoxamine phosphate oxidase activity (EC 1.4.3.5)
Where:
  PDXP = pyridoxine 5'-phosphate

Step 4. Pyridoxal kinase
Equation: ATP + PXL => ADP + PXLP
Compartment: cytosol
Catalyst: CEY00_Acc23130, pyridoxal kinase activity (EC 2.7.1.35)
Where:
  PXL = pyridoxal

Genes (4): CEY00_Acc04879, CEY00_Acc07562, CEY00_Acc23130, CEY00_Acc27045